Cholesterol metabolism in Astyanax mexicanus

Class: Steroid metabolism. Proteins placed by automatic annotation (unreviewed entries).

Member: glucosylceramidase (EC 3.2.1.45); galactosylceramidase (EC 3.2.1.46). Genes: ENSAMXG00000040472.1 (A0A3B1IXM1)
  a beta-D-glucosyl-(1<->1')-N-acylsphing-4-enine + H2O = an N-acylsphing-4-enine + D-glucose [RHEA:13269]
  a beta-D-galactosyl-(1<->1')-N-acylsphing-4-enine + H2O = D-galactose + an N-acylsphing-4-enine [RHEA:14297]
  a beta-D-glucosyl-(1<->1')-N-acylsphing-4-enine + cholesterol = cholesteryl 3-beta-D-glucoside + an N-acylsphing-4-enine [RHEA:58264]
  1-(beta-D-galactosyl)-N-dodecanoylsphing-4-enine + cholesterol = cholesteryl 3-beta-D-galactoside + N-dodecanoylsphing-4-enine [RHEA:70255]
  cholesteryl 3-beta-D-glucoside + H2O = cholesterol + D-glucose [RHEA:11956]
  a beta-D-galactosyl-(1<->1')-N-acylsphing-4-enine + cholesterol = cholesteryl 3-beta-D-galactoside + an N-acylsphing-4-enine [RHEA:70235]
  beta-D-glucosyl-N-(9Z-octadecenoyl)-sphing-4E-enine + cholesterol = N-(9Z-octadecenoyl)-sphing-4-enine + cholesteryl 3-beta-D-glucoside [RHEA:58324]
  beta-D-glucosyl-N-octanoylsphing-4E-enine + cholesterol = N-octanoylsphing-4-enine + cholesteryl 3-beta-D-glucoside [RHEA:70303]
  beta-D-glucosyl-(1<->1')-N-(15Z-tetracosenoyl)-sphing-4-enine + cholesterol = N-(15Z-tetracosenoyl)-sphing-4-enine + cholesteryl 3-beta-D-glucoside [RHEA:70315]
  beta-D-glucosyl-N-dodecanoylsphing-4-enine + cholesterol = N-dodecanoylsphing-4-enine + cholesteryl 3-beta-D-glucoside [RHEA:70307]
  beta-D-xylosyl-(1<->1')-N-(9Z-octadecenoyl)-sphing-4-enine + cholesterol = cholesteryl 3-beta-D-xyloside + N-(9Z-octadecenoyl)-sphing-4-enine [RHEA:70251]
  beta-D-glucosyl-(1<->1)-N-octadecanoylsphing-4-enine + cholesterol = cholesteryl 3-beta-D-glucoside + N-octadecanoylsphing-4-enine [RHEA:70311]
  a beta-D-xylosyl-(1<->1')-N-acylsphing-4-enine + cholesterol = cholesteryl 3-beta-D-xyloside + an N-acylsphing-4-enine [RHEA:70239]
Member. Genes: ENSAMXG00000005430.2 (W5KD97), ENSAMXG00000031033.1 (A0A3B1IP57)
  cholesterol(in) = cholesterol(out) [RHEA:39747]
Member: glucosylceramidase (EC 3.2.1.45); galactosylceramidase (EC 3.2.1.46). Genes: ENSAMXG00000040472.1 (A0A3B1J6P4)
  a beta-D-glucosyl-(1<->1')-N-acylsphing-4-enine + cholesterol = cholesteryl 3-beta-D-glucoside + an N-acylsphing-4-enine [RHEA:58264]
  a beta-D-glucosyl-(1<->1')-N-acylsphing-4-enine + H2O = an N-acylsphing-4-enine + D-glucose [RHEA:13269]
  1-(beta-D-galactosyl)-N-dodecanoylsphing-4-enine + cholesterol = cholesteryl 3-beta-D-galactoside + N-dodecanoylsphing-4-enine [RHEA:70255]
  a beta-D-galactosyl-(1<->1')-N-acylsphing-4-enine + cholesterol = cholesteryl 3-beta-D-galactoside + an N-acylsphing-4-enine [RHEA:70235]
  cholesteryl 3-beta-D-glucoside + H2O = cholesterol + D-glucose [RHEA:11956]
  beta-D-glucosyl-N-(9Z-octadecenoyl)-sphing-4E-enine + cholesterol = N-(9Z-octadecenoyl)-sphing-4-enine + cholesteryl 3-beta-D-glucoside [RHEA:58324]
  a beta-D-galactosyl-(1<->1')-N-acylsphing-4-enine + H2O = D-galactose + an N-acylsphing-4-enine [RHEA:14297]
  beta-D-xylosyl-(1<->1')-N-(9Z-octadecenoyl)-sphing-4-enine + cholesterol = cholesteryl 3-beta-D-xyloside + N-(9Z-octadecenoyl)-sphing-4-enine [RHEA:70251]
  beta-D-glucosyl-(1<->1)-N-octadecanoylsphing-4-enine + cholesterol = cholesteryl 3-beta-D-glucoside + N-octadecanoylsphing-4-enine [RHEA:70311]
  beta-D-glucosyl-N-dodecanoylsphing-4-enine + cholesterol = N-dodecanoylsphing-4-enine + cholesteryl 3-beta-D-glucoside [RHEA:70307]
  beta-D-glucosyl-N-octanoylsphing-4E-enine + cholesterol = N-octanoylsphing-4-enine + cholesteryl 3-beta-D-glucoside [RHEA:70303]
  beta-D-glucosyl-(1<->1')-N-(15Z-tetracosenoyl)-sphing-4-enine + cholesterol = N-(15Z-tetracosenoyl)-sphing-4-enine + cholesteryl 3-beta-D-glucoside [RHEA:70315]
  a beta-D-xylosyl-(1<->1')-N-acylsphing-4-enine + cholesterol = cholesteryl 3-beta-D-xyloside + an N-acylsphing-4-enine [RHEA:70239]
